Organism: Hoskinsella hominis. Proteins placed by automatic annotation (unreviewed entries).

Sub-pathway: IMP from hypoxanthine
Step 1 of 1: hypoxanthine phosphoribosyltransferase (EC 2.4.2.8). Genes: hpt (H9Q80_02000, A0A7G9GPL4)
  GMP + diphosphate = guanine + 5-phospho-alpha-D-ribose 1-diphosphate [RHEA:25424]
  IMP + diphosphate = hypoxanthine + 5-phospho-alpha-D-ribose 1-diphosphate [RHEA:17973]

Pathway: IMP biosynthesis via salvage pathway (purine metabolism) in Hoskinsella hominis.
